One subsystem of Path2Models BMID000000141232, a genome-scale metabolic model of Burkholderia vietnamiensis (strain G4 / LMG 22486): 67 reactions and 144 genes.
The model assigns no subsystems; reactions are grouped by the KEGG pathway of their KEGG reaction, so a group may be only a fragment of its pathway. Arrows are two-way because the pipeline did not curate directions.

1. L-Glutamate:ammonia ligase (ADP-forming), EC 6.3.1.2
   H(+) + L-glutamine zwitterion + ADP + phosphate ⇌ NH4(+) + ATP + L-glutamate  (intracellular)
   Genes: Bcep1808_2228 or Bcep1808_2237 or Bcep1808_3080 or Bcep1808_5375 or Bcep1808_6787 or Bcep1808_3320 or MetaCyc_GJNA_5458_MONOMER or MetaCyc_GJNA_2287_MONOMER or MetaCyc_GJNA_2298_MONOMER or MetaCyc_GJNA_3153_MONOMER or MetaCyc_GJNA_6876_MONOMER
   KEGG R00253

2. L-glutamate:NAD+ oxidoreductase (deaminating), EC 1.4.1.2, 1.4.1.3, 1.4.1.4
   H2O + NAD(+) + L-glutamate ⇌ H(+) + NADH(2-) + NH4(+) + 2-oxoglutarate  (intracellular)
   Genes: Bcep1808_5206 or Bcep1808_0634 or Bcep1808_0384 or Bcep1808_0385 or Bcep1808_5510 or MetaCyc_GJNA_5289_MONOMER
   KEGG R00243

3. L-Glutamate:NADP+ oxidoreductase (deaminating), EC 1.4.1.13, 1.4.1.2, 1.4.1.3, 1.4.1.4
   H2O + NADP(+) + L-glutamate ⇌ H(+) + NH4(+) + 2-oxoglutarate + NADPH  (intracellular)
   Genes: Bcep1808_0634 or Bcep1808_0384 or Bcep1808_0385 or Bcep1808_5206 or Bcep1808_5510 or MetaCyc_GJNA_684_MONOMER
   KEGG R00248

4. N2-Acetyl-L-ornithine:2-oxoglutarate aminotransferase, EC 2.6.1.11
   2-oxoglutarate + N(2)-acetyl-L-ornithine zwitterion ⇌ 2-acetamido-5-oxopentanoate + L-glutamate  (intracellular)
   Genes: Bcep1808_1099 or Bcep1808_2569 or MetaCyc_GJNA_1136_MONOMER or MetaCyc_GJNA_1985_MONOMER or MetaCyc_GJNA_2640_MONOMER
   KEGG R02283

5. N-acetyl-L-glutamate-5-semialdehyde:NADP+ 5-oxidoreductase (phosphrylating), EC 1.2.1.38
   H(+) + N-acetyl-L-gamma-glutamyl phosphate(3-) + NADPH ⇌ 2-acetamido-5-oxopentanoate + NADP(+) + phosphate  (intracellular)
   Genes: Bcep1808_0296 or Bcep1808_3782 or MetaCyc_GJNA_301_MONOMER or MetaCyc_GJNA_3863_MONOMER
   KEGG R03443

6. (S)-1-pyrroline-5-carboxylate:NADP+ oxidoreductase, EC 1.5.1.12
   2 H2O + (S)-1-pyrroline-5-carboxylate + NADP(+) ⇌ H(+) + NADPH + L-glutamate  (intracellular)
   Genes: Bcep1808_0122
   KEGG R00708

7. L-Glutamine amidohydrolase, EC 1.4.1.13, 1.4.7.1, 3.5.1.2, 3.5.1.38, 4.3.3.6, 6.3.5.4, 6.3.5.5
   H2O + L-glutamine zwitterion ⇌ NH4(+) + L-glutamate  (intracellular)
   Genes: Bcep1808_3320 or Bcep1808_2228 or Bcep1808_2237 or Bcep1808_3080 or Bcep1808_5375 or Bcep1808_6787 or MetaCyc_GJNA_684_MONOMER or MetaCyc_GJNA_1280_MONOMER or MetaCyc_GJNA_1282_MONOMER or MetaCyc_GJNA_3395_MONOMER or MetaCyc_GJNA_5414_MONOMER
   KEGG R00256

8. (S)-1-pyrroline-5-carboxylate:NAD+ oxidoreductase, EC 1.5.1.-, 1.5.1.12
   2 H2O + (S)-1-pyrroline-5-carboxylate + NAD(+) ⇌ H(+) + NADH(2-) + L-glutamate  (intracellular)
   Genes: Bcep1808_0122 or MetaCyc_GJNA_125_MONOMER
   KEGG R00707

9. acetyl-CoA:L-glutamate N-acetyltransferase, EC 2.1.4.1, 2.3.1.1
   H(+) + CoA + N-acetyl-L-glutamate(2-) ⇌ acetyl-CoA(4-) + L-glutamate  (intracellular)
   Genes: Bcep1808_0545 or Bcep1808_2235 or MetaCyc_GJNA_2294_MONOMER
   KEGG R00259

10. acetyl-CoA:putrescine N-acetyltransferase, EC 2.3.1.57
   H(+) + N-acetylputrescinium + CoA ⇌ putrescine + acetyl-CoA(4-)  (intracellular)
   Genes: Bcep1808_3304
   KEGG R01154

11. S-adenosylmethioninamine:putrescine 3-aminopropyltransferase, EC 2.5.1.16
   H(+) + spermidine(3+) + 5'-S-methyl-5'-thioadenosine ⇌ putrescine + S-adenosylmethioninaminium  (intracellular)
   Genes: Bcep1808_0610 or Bcep1808_5879 or MetaCyc_GJNA_631_MONOMER
   KEGG R01920

12. S-adenosylmethioninamine:spermidine 3-aminopropyltransferase, EC 2.5.1.16, 2.5.1.22
   H(+) + 5'-S-methyl-5'-thioadenosine + spermine(4+) ⇌ spermidine(3+) + S-adenosylmethioninaminium  (intracellular)
   Genes: Bcep1808_0610 or Bcep1808_5879 or MetaCyc_GJNA_631_MONOMER
   KEGG R02869

13. S-adenosyl-L-methionine carboxy-lyase [(5-deoxy-5-adenosyl)(3-aminopropyl)methylsulfonium-forming], EC 4.1.1.50
   H(+) + S-adenosyl-L-methionine ⇌ CO(2) + S-adenosylmethioninaminium  (intracellular)
   KEGG R00178

14. Urea amidohydrolase, EC 3.5.1.5
   2 H(+) + urea + H2O ⇌ CO(2) + 2 NH4(+)  (intracellular)
   Genes: Bcep1808_0833 or Bcep1808_0834 or Bcep1808_0835 or MetaCyc_GJNA_856_MONOMER or MetaCyc_GJNA_857_MONOMER or MetaCyc_GJNA_858_MONOMER
   KEGG R00131

15. L-arginine carboxy-lyase (agmatine-forming), EC 4.1.1.19
   H(+) + L-argininium(1+) ⇌ CO(2) + agmatinium(2+)  (intracellular)
   Genes: Bcep1808_2516 or MetaCyc_GJNA_5523_MONOMER
   KEGG R00566

16. Agmatine amidinohydrolase, EC 3.5.3.11
   H2O + agmatinium(2+) ⇌ urea + putrescine  (intracellular)
   Genes: Bcep1808_3536 or Bcep1808_5199 or MetaCyc_GJNA_3612_MONOMER or MetaCyc_GJNA_5282_MONOMER
   KEGG R01157

17. putrescine:pyruvate aminotransferase, EC 2.6.1.-
   putrescine + pyruvate ⇌ L-alanine zwitterion + 4-ammoniobutanal  (intracellular)
   Genes: Bcep1808_3081
   KEGG R08714

18. 4-Aminobutyraldehyde:NAD+ oxidoreductase, EC 1.2.1.3
   H2O + 4-ammoniobutanal + NADP(+) ⇌ 2 H(+) + 4-aminobutanoate + NADPH  (intracellular)
   Genes: Bcep1808_0140 or Bcep1808_2504 or Bcep1808_3523 or Bcep1808_6684
   KEGG R01986

19. 4-aminobutanal:NAD+ 1-oxidoreductase, EC 1.2.1.-, 1.2.1.19, 1.2.1.3
   H2O + 4-ammoniobutanal + NAD(+) ⇌ 2 H(+) + NADH(2-) + 4-aminobutanoate  (intracellular)
   Genes: Bcep1808_0140 or Bcep1808_2504 or Bcep1808_3523 or Bcep1808_6684
   KEGG R02549

20. L-Proline:NAD+ 5-oxidoreductase, EC 1.5.1.2, 1.5.99.8
   H(+) + H(+) + NADH(2-) + (S)-1-pyrroline-5-carboxylate ⇌ L-proline + NAD(+)  (intracellular)
   Genes: Bcep1808_0691 or Bcep1808_0122
   KEGG R01248

21. trans-4-Hydroxy-L-proline:NAD+ 5-oxidoreductase, EC 1.5.1.12, 1.5.1.2
   H(+) + H(+) + NADH(2-) + 1-pyrroline-3-hydroxy-5-carboxylate ⇌ NAD(+) + trans-4-hydroxy-L-proline zwitterion  (intracellular)
   Genes: Bcep1808_0691
   KEGG R03291

22. trans-4-Hydroxy-L-proline:NADP+ 5-oxidoreductase, EC 1.5.1.12, 1.5.1.2
   H(+) + H(+) + NADPH + 1-pyrroline-3-hydroxy-5-carboxylate ⇌ NADP(+) + trans-4-hydroxy-L-proline zwitterion  (intracellular)
   Genes: Bcep1808_0691
   KEGG R03293

23. trans-4-Hydroxy-L-proline 2-epimerase, EC 5.1.1.8
   cis-4-hydroxy-D-proline zwitterion ⇌ trans-4-hydroxy-L-proline zwitterion  (intracellular)
   Genes: Bcep1808_4702 or MetaCyc_GJNA_4785_MONOMER
   KEGG R03296

24. trans-4-Hydroxy-L-proline:(acceptor) oxidoreductase, EC 1.5.-.-, 1.5.1.12, 1.5.99.8
   H(+) + FADH2 + 1-pyrroline-3-hydroxy-5-carboxylate ⇌ trans-4-hydroxy-L-proline zwitterion + FAD  (intracellular)
   Genes: Bcep1808_0691
   KEGG R03295

25. L-Proline:NADP+ 5-oxidoreductase, EC 1.5.1.2
   2 H(+) + (S)-1-pyrroline-5-carboxylate + NADPH ⇌ L-proline + NADP(+)  (intracellular)
   Genes: Bcep1808_0691 or Bcep1808_0122 or MetaCyc_GJNA_713_MONOMER
   KEGG R01251

26. L-1-Pyrroline-3-hydroxy-5-carboxylate:NADP+ oxidoreductase, EC 1.5.1.12
   2 H2O + NADP(+) + 1-pyrroline-3-hydroxy-5-carboxylate ⇌ H(+) + 4-hydroxy-L-glutamate(1-) + NADPH  (intracellular)
   Genes: Bcep1808_0122
   KEGG R04445

27. L-1-Pyrroline-3-hydroxy-5-carboxylate:NAD+ oxidoreductase, EC 1.5.1.-, 1.5.1.12
   2 H2O + NAD(+) + 1-pyrroline-3-hydroxy-5-carboxylate ⇌ H(+) + NADH(2-) + 4-hydroxy-L-glutamate(1-)  (intracellular)
   Genes: Bcep1808_0122
   KEGG R04444

28. L-erythro-4-Hydroxyglutamate:NAD+ oxidoreductase, EC 1.5.1.12, 1.5.99.8
   H2O + L-4-hydroxyglutamate semialdehyde + NAD(+) ⇌ 2 H(+) + NADH(2-) + 4-hydroxy-L-glutamate(1-)  (intracellular)
   Genes: Bcep1808_0122
   KEGG R05051

29. D-Aspartate:2-oxoglutarate aminotransferase, EC 2.6.1.21
   4-hydroxy-L-glutamate(1-) + oxaloacetate ⇌ D-4-hydroxy-2-oxoglutarate + D-aspartate(1-)  (intracellular)
   Genes: Bcep1808_2988
   KEGG R05053

30. D-4-Hydroxy-2-oxoglutarate glyoxylate-lyase, EC 4.1.1.3, 4.1.2.14, 4.1.3.16
   pyruvate + glyoxylate ⇌ D-4-hydroxy-2-oxoglutarate  (intracellular)
   Genes: Bcep1808_0629
   KEGG R00471

31. L-erythro-4-hydroxyglutamate:2-oxoglutarate aminotransferase, EC 2.6.1.1, 2.6.1.23
   2-oxoglutarate + 4-hydroxy-L-glutamate(1-) ⇌ L-glutamate + D-4-hydroxy-2-oxoglutarate  (intracellular)
   Genes: Bcep1808_2988
   KEGG R05052

32. N2-Acetyl-L-ornithine:L-glutamate N-acetyltransferase, EC 2.3.1.35
   L-ornithinium(1+) + N-acetyl-L-glutamate(2-) ⇌ N(2)-acetyl-L-ornithine zwitterion + L-glutamate  (intracellular)
   Genes: Bcep1808_0545 or Bcep1808_1872 or Bcep1808_5679 or MetaCyc_GJNA_565_MONOMER
   KEGG R02282

33. N2-Acetyl-L-ornithine amidohydrolase, EC 3.5.1.14, 3.5.1.16
   H2O + N(2)-acetyl-L-ornithine zwitterion ⇌ L-ornithinium(1+) + acetate  (intracellular)
   Genes: Bcep1808_1872 or Bcep1808_5679 or Bcep1808_0545 or MetaCyc_GJNA_1922_MONOMER or MetaCyc_GJNA_5767_MONOMER
   KEGG R00669

34. L-ornithine ammonia-lyase (cyclizing; L-proline-forming), EC 4.3.1.12
   L-ornithinium(1+) ⇌ L-proline + NH4(+)  (intracellular)
   Genes: Bcep1808_4040 or Bcep1808_4889 or Bcep1808_5463 or Bcep1808_6676 or MetaCyc_GJNA_4121_MONOMER or MetaCyc_GJNA_4972_MONOMER or MetaCyc_GJNA_5546_MONOMER or MetaCyc_GJNA_6765_MONOMER
   KEGG R00671

35. 4-Guanidinobutanamide amidohydrolase, EC 3.5.1.4
   H2O + 4-guanidiniumylbutanamide(1+) ⇌ 4-guanidinobutanoic acid zwitterion + NH4(+)  (intracellular)
   Genes: Bcep1808_0235 or Bcep1808_5212 or Bcep1808_7170 or MetaCyc_GJNA_5667_MONOMER or MetaCyc_GJNA_5862_MONOMER or MetaCyc_GJNA_3401_MONOMER or MetaCyc_GJNA_4415_MONOMER or MetaCyc_GJNA_239_MONOMER or MetaCyc_GJNA_973_MONOMER or MetaCyc_GJNA_5295_MONOMER or MetaCyc_GJNA_7260_MONOMER
   KEGG R03180

36. N2-succinyl-L-arginine iminohydrolase (decarboxylating), EC 2.6.1.69, 3.5.3.23
   2 H(+) + N(2)-(3-carboxylatopropionyl)-L-arginine(1-) + 2 H2O ⇌ N(2)-succinyl-L-ornithinate(1-) + CO(2) + 2 NH4(+)  (intracellular)
   Genes: Bcep1808_1103 or MetaCyc_GJNA_1140_MONOMER
   KEGG R04189

37. urea-1-carboxylate amidohydrolase, EC 3.5.1.54
   3 H(+) + urea-1-carboxylate + H2O ⇌ 2 CO(2) + 2 NH4(+)  (intracellular)
   Genes: Bcep1808_3855 or Bcep1808_5579 or MetaCyc_GJNA_3937_MONOMER or MetaCyc_GJNA_3195_MONOMER or MetaCyc_GJNA_3936_MONOMER
   KEGG R00005

38. ATP:carbamate phosphotransferase, EC 2.7.2.2
   2 H(+) + carbamoyl phosphate(2-) + ADP ⇌ CO(2) + NH4(+) + ATP  (intracellular)
   KEGG R00150

39. L-ornithine carboxy-lyase (putrescine-forming), EC 4.1.1.17
   H(+) + L-ornithinium(1+) ⇌ putrescine + CO(2)  (intracellular)
   Genes: MetaCyc_GJNA_2586_MONOMER
   KEGG R00670

40. N-Acetylputrescine acetylhydrolase, EC 3.5.1.62
   putrescine + acetate ⇌ N-acetylputrescinium + H2O  (intracellular)
   Genes: Bcep1808_3304
   KEGG R01156

41. R07415, EC 1.4.3.-
   gamma-L-glutamylputrescinium(1+) + H2O + dioxygen ⇌ gamma-glutamyl-gamma-aminobutyraldehyde + NH4(+) + hydrogen peroxide  (intracellular)
   Genes: Bcep1808_3088
   KEGG R07415

42. R07417, EC 1.2.1.-
   H(+) + H(+) + NADH(2-) + 4-(L-gamma-glutamylamino)butanoate ⇌ gamma-glutamyl-gamma-aminobutyraldehyde + H2O + NAD(+)  (intracellular)
   Genes: Bcep1808_3076
   KEGG R07417

43. R07418, EC 1.2.1.-
   2 H(+) + 4-(L-gamma-glutamylamino)butanoate + NADPH ⇌ gamma-glutamyl-gamma-aminobutyraldehyde + H2O + NADP(+)  (intracellular)
   Genes: Bcep1808_3076
   KEGG R07418

44. L-glutamate-5-semialdehyde:NADP+ 5-oxidoreductase (phosphorylating), EC 1.2.1.41
   H(+) + L-gamma-glutamyl phosphate(2-) + NADPH ⇌ L-glutamic 5-semialdehyde zwitterion + NADP(+) + phosphate  (intracellular)
   Genes: Bcep1808_0625 or MetaCyc_GJNA_646_MONOMER
   KEGG R03313

45. L-Glutamate 5-semialdehyde:NAD+ oxidoreductase, EC 1.5.1.12
   H2O + L-glutamic 5-semialdehyde zwitterion + NAD(+) ⇌ 2 H(+) + NADH(2-) + L-glutamate  (intracellular)
   Genes: Bcep1808_0122
   KEGG R00245

46. N-succinyl-L-glutamate amidohydrolase, EC 3.5.1.96
   succinate(2-) + L-glutamate ⇌ N-(3-carboxylatopropanoyl)-L-glutamate(3-) + H2O  (intracellular)
   Genes: Bcep1808_1104 or MetaCyc_GJNA_5544_MONOMER or MetaCyc_GJNA_3706_MONOMER or MetaCyc_GJNA_5062_MONOMER or MetaCyc_GJNA_1141_MONOMER
   KEGG R00411

47. N-succinyl-L-glutamate 5-semialdehyde:NAD+ oxidoreductase, EC 1.2.1.71
   2 H(+) + NADH(2-) + N-(3-carboxylatopropanoyl)-L-glutamate(3-) ⇌ N-succinyl-L-glutamic 5-semialdehyde(2-) + H2O + NAD(+)  (intracellular)
   Genes: Bcep1808_1102 or MetaCyc_GJNA_6773_MONOMER or MetaCyc_GJNA_6875_MONOMER or MetaCyc_GJNA_5685_MONOMER or MetaCyc_GJNA_6355_MONOMER or MetaCyc_GJNA_3599_MONOMER or MetaCyc_GJNA_3624_MONOMER or MetaCyc_GJNA_3923_MONOMER or MetaCyc_GJNA_4251_MONOMER or MetaCyc_GJNA_1139_MONOMER or MetaCyc_GJNA_3229_MONOMER
   KEGG R05049

48. N4-Acetylaminobutanal:NAD+ oxidoreductase, EC 1.2.1.3
   2 H(+) + NADH(2-) + 4-acetamidobutanoate ⇌ 4-acetamidobutanal + H2O + NAD(+)  (intracellular)
   Genes: Bcep1808_0140 or Bcep1808_2504 or Bcep1808_3523 or Bcep1808_6684 or MetaCyc_GJNA_6773_MONOMER or MetaCyc_GJNA_6875_MONOMER or MetaCyc_GJNA_5685_MONOMER or MetaCyc_GJNA_6355_MONOMER or MetaCyc_GJNA_3599_MONOMER or MetaCyc_GJNA_3624_MONOMER or MetaCyc_GJNA_3923_MONOMER or MetaCyc_GJNA_4251_MONOMER or MetaCyc_GJNA_3229_MONOMER or MetaCyc_GJNA_143_MONOMER or MetaCyc_GJNA_2574_MONOMER
   KEGG R05050

49. N2-succinyl-L-ornithine:2-oxoglutarate 5-aminotransferase, EC 2.6.1.81
   N(2)-succinyl-L-ornithinate(1-) + 2-oxoglutarate ⇌ N-succinyl-L-glutamic 5-semialdehyde(2-) + L-glutamate  (intracellular)
   Genes: MetaCyc_GJNA_1136_MONOMER
   KEGG R04217

50. ATP:L-glutamate 5-phosphotransferase, EC 2.7.2.11
   ATP + L-glutamate ⇌ L-gamma-glutamyl phosphate(2-) + ADP  (intracellular)
   Genes: Bcep1808_0560 or MetaCyc_GJNA_581_MONOMER
   KEGG R00239

51. R03314
   H(+) + H2O + (S)-1-pyrroline-5-carboxylate ⇌ L-glutamic 5-semialdehyde zwitterion  (intracellular)
   KEGG R03314

52. N-(omega)-Hydroxyarginine,NADPH:oxygen oxidoreductase (nitric-oxide-forming), EC 1.14.13.165, 1.14.13.39
   H(+) + 2 H2O + 2 L-citrulline zwitterion + 2 nitric oxide + NADP(+) ⇌ 2 H(+) + 2 N(omega)-hydroxyarginine + 2 dioxygen + NADPH  (intracellular)
   Genes: MetaCyc_GJNA_5560_MONOMER or MetaCyc_GJNA_6580_MONOMER or MetaCyc_GJNA_302_MONOMER or MetaCyc_GJNA_1455_MONOMER
   KEGG R00111

53. L-Arginine,NADPH:oxygen oxidoreductase (N-(omega)-hydroxyarginine-forming), EC 1.14.13.165, 1.14.13.39
   H(+) + dioxygen + NADPH + L-argininium(1+) ⇌ H(+) + N(omega)-hydroxyarginine + H2O + NADP(+)  (intracellular)
   Genes: MetaCyc_GJNA_5560_MONOMER or MetaCyc_GJNA_6580_MONOMER or MetaCyc_GJNA_302_MONOMER or MetaCyc_GJNA_1455_MONOMER
   KEGG R00558

54. L-Arginine,NADPH:oxygen oxidoreductase (nitric-oxide-forming), EC 1.14.13.165, 1.14.13.39
   4 H2O + 2 L-citrulline zwitterion + 2 nitric oxide + 3 NADP(+) ⇌ H(+) + 4 dioxygen + 3 NADPH + 2 L-argininium(1+)  (intracellular)
   Genes: MetaCyc_GJNA_5560_MONOMER or MetaCyc_GJNA_6580_MONOMER or MetaCyc_GJNA_302_MONOMER or MetaCyc_GJNA_1455_MONOMER
   KEGG R00557

55. 2-(Nomega-L-arginino)succinate arginine-lyase (fumarate-forming), EC 4.3.2.1
   L-argininium(1+) + fumarate(2-) ⇌ (N(omega)-L-arginino)succinate(1-)  (intracellular)
   Genes: Bcep1808_2513 or Bcep1808_5167 or MetaCyc_GJNA_2583_MONOMER or MetaCyc_GJNA_5250_MONOMER
   KEGG R01086

56. L-Citrulline:L-aspartate ligase (AMP-forming), EC 6.3.4.5
   H(+) + diphosphate(3-) + AMP + (N(omega)-L-arginino)succinate(1-) ⇌ L-citrulline zwitterion + ATP + L-aspartate(1-)  (intracellular)
   Genes: Bcep1808_4112 or MetaCyc_GJNA_4193_MONOMER
   KEGG R01954

57. N-acetyl-L-citrulline amidohydrolase, EC 3.5.1.16, 3.5.1.-
   H2O + N-acetyl-L-citrullinate ⇌ L-citrulline zwitterion + acetate  (intracellular)
   Genes: Bcep1808_1872 or Bcep1808_5679 or MetaCyc_GJNA_1922_MONOMER or MetaCyc_GJNA_5767_MONOMER
   KEGG R09107

58. Carbamoyl-phosphate:L-ornithine carbamoyltransferase, EC 2.1.3.3
   H(+) + L-citrulline zwitterion + phosphate ⇌ L-ornithinium(1+) + carbamoyl phosphate(2-)  (intracellular)
   Genes: MetaCyc_GJNA_2717_MONOMER
   KEGG R01398

59. succinyl-CoA:L-arginine N2-succinyltransferase, EC 2.3.1.109
   H(+) + CoA + N(2)-(3-carboxylatopropionyl)-L-arginine(1-) ⇌ L-argininium(1+) + succinyl-CoA(5-)  (intracellular)
   Genes: Bcep1808_1100 or Bcep1808_1101
   KEGG R00832

60. Creatinine iminohydrolase, EC 3.5.4.1, 3.5.4.21
   H(+) + creatinine + H2O ⇌ NH4(+) + N-methylhydantoin  (intracellular)
   Genes: Bcep1808_4874
   KEGG R02922

61. 1-Pyrroline-4-hydroxy-2-carboxylate aminohydrolase (decyclizing), EC 3.5.4.22
   H(+) + 4-hydroxy-1-pyrroline-2-carboxylate + H2O ⇌ NH4(+) + 2,5-dioxopentanoate  (intracellular)
   Genes: MetaCyc_GJNA_2232_MONOMER
   KEGG R02280

62. L-proline:(acceptor) oxidoreductase, EC 1.5.99.8
   H(+) + AH2 + (S)-1-pyrroline-5-carboxylate ⇌ L-proline + an oxidized electron acceptor  (intracellular)
   Genes: Bcep1808_0122 or Bcep1808_0691 or MetaCyc_GJNA_125_MONOMER
   KEGG R01253

63. R00135, EC 3.4.11.5
   H2O + a peptide ⇌ L-proline + a peptide  (intracellular)
   Genes: Bcep1808_4676 or Bcep1808_6559
   KEGG R00135

64. Creatine amidinohydrolase, EC 3.5.3.3
   H2O + creatine zwitterion ⇌ urea + sarcosine  (intracellular)
   Genes: Bcep1808_7033 or MetaCyc_GJNA_7122_MONOMER or MetaCyc_GJNA_5545_MONOMER
   KEGG R01566

65. Urea:carbon-dioxide ligase (ADP-forming), EC 6.3.4.6
   H(+) + urea-1-carboxylate + ADP + phosphate ⇌ urea + ATP + bicarbonate  (intracellular)
   Genes: Bcep1808_5578
   KEGG R00774

66. ATP:N-acetyl-L-glutamate 5-phosphotransferase, EC 2.7.2.8
   ATP + N-acetyl-L-glutamate(2-) ⇌ N-acetyl-L-gamma-glutamyl phosphate(3-) + ADP  (intracellular)
   Genes: Bcep1808_3179 or MetaCyc_GJNA_3252_MONOMER
   KEGG R02649

67. Creatinine amidohydrolase, EC 3.5.2.10
   creatinine + H2O ⇌ creatine zwitterion  (intracellular)
   Genes: Bcep1808_5417 or MetaCyc_GJNA_5500_MONOMER
   KEGG R01884

Genes: Bcep1808_0833, Bcep1808_0834, Bcep1808_0835, MetaCyc_GJNA_856_MONOMER, MetaCyc_GJNA_857_MONOMER, MetaCyc_GJNA_858_MONOMER, Bcep1808_4112, MetaCyc_GJNA_4193_MONOMER, Bcep1808_2513, Bcep1808_5167, MetaCyc_GJNA_2583_MONOMER, MetaCyc_GJNA_5250_MONOMER, Bcep1808_5206, Bcep1808_0634, Bcep1808_0384, Bcep1808_0385, Bcep1808_5510, MetaCyc_GJNA_5289_MONOMER, MetaCyc_GJNA_684_MONOMER, Bcep1808_2228, Bcep1808_2237, Bcep1808_3080, Bcep1808_5375, Bcep1808_6787, Bcep1808_3320, MetaCyc_GJNA_5458_MONOMER, MetaCyc_GJNA_2287_MONOMER, MetaCyc_GJNA_2298_MONOMER, MetaCyc_GJNA_3153_MONOMER, MetaCyc_GJNA_6876_MONOMER, MetaCyc_GJNA_1280_MONOMER, MetaCyc_GJNA_1282_MONOMER, MetaCyc_GJNA_3395_MONOMER, MetaCyc_GJNA_5414_MONOMER, Bcep1808_0122, MetaCyc_GJNA_125_MONOMER, Bcep1808_7033, MetaCyc_GJNA_7122_MONOMER, MetaCyc_GJNA_5545_MONOMER, Bcep1808_0610, Bcep1808_5879, MetaCyc_GJNA_631_MONOMER, Bcep1808_0545, Bcep1808_2235, MetaCyc_GJNA_2294_MONOMER, Bcep1808_3179, MetaCyc_GJNA_3252_MONOMER, Bcep1808_0296, Bcep1808_3782, MetaCyc_GJNA_301_MONOMER, MetaCyc_GJNA_3863_MONOMER, Bcep1808_1099, Bcep1808_2569, MetaCyc_GJNA_1136_MONOMER, MetaCyc_GJNA_1985_MONOMER, MetaCyc_GJNA_2640_MONOMER, Bcep1808_1872, Bcep1808_5679, MetaCyc_GJNA_1922_MONOMER, MetaCyc_GJNA_5767_MONOMER, MetaCyc_GJNA_565_MONOMER, Bcep1808_0691, MetaCyc_GJNA_713_MONOMER, Bcep1808_4676, Bcep1808_6559, Bcep1808_2988, Bcep1808_0629, Bcep1808_0235, Bcep1808_5212, Bcep1808_7170, MetaCyc_GJNA_5667_MONOMER, MetaCyc_GJNA_5862_MONOMER, MetaCyc_GJNA_3401_MONOMER, MetaCyc_GJNA_4415_MONOMER, MetaCyc_GJNA_239_MONOMER, MetaCyc_GJNA_973_MONOMER, MetaCyc_GJNA_5295_MONOMER, MetaCyc_GJNA_7260_MONOMER, Bcep1808_2516, MetaCyc_GJNA_5523_MONOMER, Bcep1808_3536, Bcep1808_5199, MetaCyc_GJNA_3612_MONOMER, MetaCyc_GJNA_5282_MONOMER, Bcep1808_1100, Bcep1808_1101, Bcep1808_1103, MetaCyc_GJNA_1140_MONOMER, Bcep1808_1102, MetaCyc_GJNA_6773_MONOMER, MetaCyc_GJNA_6875_MONOMER, MetaCyc_GJNA_5685_MONOMER, MetaCyc_GJNA_6355_MONOMER, MetaCyc_GJNA_3599_MONOMER, MetaCyc_GJNA_3624_MONOMER, MetaCyc_GJNA_3923_MONOMER, MetaCyc_GJNA_4251_MONOMER, MetaCyc_GJNA_1139_MONOMER, MetaCyc_GJNA_3229_MONOMER, Bcep1808_1104, MetaCyc_GJNA_5544_MONOMER, MetaCyc_GJNA_3706_MONOMER, MetaCyc_GJNA_5062_MONOMER, MetaCyc_GJNA_1141_MONOMER, Bcep1808_0560, MetaCyc_GJNA_581_MONOMER, Bcep1808_0625, MetaCyc_GJNA_646_MONOMER, Bcep1808_3088, Bcep1808_3076, Bcep1808_3081, Bcep1808_0140, Bcep1808_2504, Bcep1808_3523, Bcep1808_6684, Bcep1808_3304, MetaCyc_GJNA_143_MONOMER, MetaCyc_GJNA_2574_MONOMER, Bcep1808_5578, Bcep1808_3855, Bcep1808_5579, MetaCyc_GJNA_3937_MONOMER, MetaCyc_GJNA_3195_MONOMER, MetaCyc_GJNA_3936_MONOMER, Bcep1808_4040, Bcep1808_4889, Bcep1808_5463, Bcep1808_6676, MetaCyc_GJNA_4121_MONOMER, MetaCyc_GJNA_4972_MONOMER, MetaCyc_GJNA_5546_MONOMER, MetaCyc_GJNA_6765_MONOMER, Bcep1808_5417, MetaCyc_GJNA_5500_MONOMER, Bcep1808_4702, MetaCyc_GJNA_4785_MONOMER, Bcep1808_4874, MetaCyc_GJNA_2232_MONOMER, MetaCyc_GJNA_2717_MONOMER, MetaCyc_GJNA_2586_MONOMER, MetaCyc_GJNA_5560_MONOMER, MetaCyc_GJNA_6580_MONOMER, MetaCyc_GJNA_302_MONOMER, MetaCyc_GJNA_1455_MONOMER

Subsystem: Arginine and proline metabolism